Lipoprotein biosynthesis (diacylglyceryl transfer) in Rickettsiella grylli

Class: Protein modification. Proteins placed by automatic annotation (unreviewed entries).

Member: phosphatidylglycerol--prolipoprotein diacylglyceryl transferase (EC 2.5.1.145). Genes: lgt (RICGR_0487, A8PLN5)
  L-cysteinyl-[prolipoprotein] + a 1,2-diacyl-sn-glycero-3-phospho-(1'-sn-glycerol) = an S-1,2-diacyl-sn-glyceryl-L-cysteinyl-[prolipoprotein] + sn-glycerol 1-phosphate + H(+) [RHEA:56712]
